Pathway: Flagellar assembly - Kaistella haifensis
KEGG pathway khi02040
Organism: Kaistella haifensis (Prokaryotes > Bacteria > Bacteroidota > Kaistella)
Projected from a reference pathway through KEGG orthologs, so not all of it need apply to this organism.
Class: Cellular Processes > Cell motility

Genes
  EG338_11210: RNA polymerase sigma factor RpoD/SigA [K03086]
  rpoN (EG338_06945): RNA polymerase sigma-54 factor [K03092]
